# Spliceosome - Helicoverpa zea (corn earworm)
KEGG pathway hze03040
Organism: Helicoverpa zea (corn earworm) (Eukaryotes > Animals > Insects > Lepidoptera)
Derived from the reference map by orthology, which does not show that the pathway is active here.
Class: Genetic Information Processing > Transcription

After transcription, eukaryotic mRNA precursors contain protein-coding exons and noncoding introns. In the following splicing, introns are excised and exons are joined by a macromolecular complex, the spliceosome. The standard spliceosome is made up of five small nuclear ribonucleoproteins (snRNPs), U1, U2, U4, U5, and U6 snRNPs, and several spliceosome-associated proteins (SAPs). Spliceosomes are not a simple stable complex, but a dynamic family of particles that assemble on the mRNA precursor and help fold it into a conformation that allows transesterification to proceed. Various spliceosome forms (e.g. A-, B- and C-complexes) have been identified.

## Genes
* 124630155: U1 spliceosomal RNA [K14276]
* 124630156: U1 spliceosomal RNA [K14276]
* 124630157: U1 spliceosomal RNA [K14276]
* 124630158: U1 spliceosomal RNA [K14276]
* 124630159: U1 spliceosomal RNA [K14276]
* 124630849: U1 spliceosomal RNA [K14276]
* 124630850: U1 spliceosomal RNA [K14276]
* 124630851: U1 spliceosomal RNA [K14276]
* 124632182: U1 spliceosomal RNA [K14276]
* 124633584: U1 spliceosomal RNA [K14276]
* 124633589: U1 spliceosomal RNA [K14276]
* 124635583: U1 spliceosomal RNA [K14276]
* 124635589: U1 spliceosomal RNA [K14276]
* 124637889: U1 spliceosomal RNA [K14276]
* 124642838: U1 spliceosomal RNA [K14276]
* 124645295: U1 spliceosomal RNA [K14276]
* 124634790: U2 spliceosomal RNA [K14277]
* 124636104: U2 spliceosomal RNA [K14277]
* 124637240: U2 spliceosomal RNA [K14277]
* 124637890: U2 spliceosomal RNA [K14277]
* 124637891: U2 spliceosomal RNA [K14277]
* 124638598: U2 spliceosomal RNA [K14277]
* 124639236: U2 spliceosomal RNA [K14277]
* 124639237: U2 spliceosomal RNA [K14277]
* 124640510: U2 spliceosomal RNA [K14277]
* 124640513: U2 spliceosomal RNA [K14277]
* 124640514: U2 spliceosomal RNA [K14277]
* 124640515: U2 spliceosomal RNA [K14277]
* 124640516: U2 spliceosomal RNA [K14277]
* 124642839: U2 spliceosomal RNA [K14277]
* 124636708: U4 spliceosomal RNA [K14278]
* 124641073: U4 spliceosomal RNA [K14278]
* 124641074: U4 spliceosomal RNA [K14278]
* 124641075: U4 spliceosomal RNA [K14278]
* 124645322: U4 spliceosomal RNA [K14278]
* 124645329: U4 spliceosomal RNA [K14278]
* 124645334: U4 spliceosomal RNA [K14278]
* 124631566: U5 spliceosomal RNA [K14279]
* 124631567: U5 spliceosomal RNA [K14279]
* 124633585: U5 spliceosomal RNA [K14279]
* 124633586: U5 spliceosomal RNA [K14279]
* 124633587: U5 spliceosomal RNA [K14279]
* 124633588: U5 spliceosomal RNA [K14279]
* 124633591: U5 spliceosomal RNA [K14279]
* 124633592: U5 spliceosomal RNA [K14279]
* 124634794: U5 spliceosomal RNA [K14279]
* 124635594: U5 spliceosomal RNA [K14279]
* 124635600: U5 spliceosomal RNA [K14279]
* 124636709: U5 spliceosomal RNA [K14279]
* 124637241: U5 spliceosomal RNA [K14279]
* 124637242: U5 spliceosomal RNA [K14279]
* 124637243: U5 spliceosomal RNA [K14279]
* 124634186: U6 spliceosomal RNA [K14280]
* 124634187: U6 spliceosomal RNA [K14280]
* 124637893: U6 spliceosomal RNA [K14280]
* 124639905: U6 spliceosomal RNA [K14280]
* 124643576: U6 spliceosomal RNA [K14280]
* 124643577: U6 spliceosomal RNA [K14280]
* 124643578: U6 spliceosomal RNA [K14280]
* 124644718: U6 spliceosomal RNA [K14280]
* 124645507: U6 spliceosomal RNA [K14280]
* SF1 (124634720): LOW QUALITY PROTEIN: splicing factor 1-like [K13095]
* U2af38 (124629710): splicing factor U2af 38 kDa subunit [K12836]
* U2af50 (124633346): splicing factor U2AF 50 kDa subunit [K12837]
* Prp5 (124638831): probable ATP-dependent RNA helicase DDX46 [K12811; EC 5.6.2.7]
* Hel25E (124639343): ATP-dependent RNA helicase WM6 [K12812; EC 5.6.2.7]
* 124640760: probable ATP-dependent RNA helicase DDX23 [K12858; EC 5.6.2.7]
* l(3)72Ab (124644065): putative U5 small nuclear ribonucleoprotein 200 kDa helicase [K12854; EC 5.6.2.6]
* 124642979: 116 kDa U5 small nuclear ribonucleoprotein component [K12852]
* l(2)37Cb (124646368): pre-mRNA-splicing factor ATP-dependent RNA helicase DHX16 [K12813; EC 5.6.2.6]
* 124637026: G-patch domain and KOW motifs-containing protein [K13101]
* Cwc25 (124645850): pre-mRNA-splicing factor CWC25 homolog [K28450]
* 124632781: splicing factor YJU2 [K28527]
* l(1)G0007 (124635266): pre-mRNA-splicing factor ATP-dependent RNA helicase PRP16 isoform X1 [K12815; EC 5.6.2.6]
* 124631650: pre-mRNA-processing factor 17 [K12816]
* Prp18 (124634616): pre-mRNA-splicing factor 18 [K12817]
* Slu7 (124634015): pre-mRNA-splicing factor Slu7 [K12819]
* pea (124630876): ATP-dependent RNA helicase DHX8 [K12818; EC 5.6.2.6]
* Dhx15 (124644058): putative pre-mRNA-splicing factor ATP-dependent RNA helicase PRP1 [K12820; EC 5.6.2.6]
* SmB (124645653): small nuclear ribonucleoprotein-associated protein B [K11086]
* SmD1 (124643988): small nuclear ribonucleoprotein Sm D1 [K11087]
* SmD2 (124641855): probable small nuclear ribonucleoprotein Sm D2 [K11096]
* 124639412: small nuclear ribonucleoprotein Sm D3-like [K11088]
* SmD3 (124639471): small nuclear ribonucleoprotein Sm D3-like [K11088]
* SmE (124634956): probable small nuclear ribonucleoprotein E [K11097]
* SmF (124635018): small nuclear ribonucleoprotein F [K11098]
* SNRPG (124642754): probable small nuclear ribonucleoprotein G [K11099]
* snRNP-U1-70K (124644419): U1 small nuclear ribonucleoprotein 70 kDa isoform X1 [K11093]
* snRNP-U1-C (124631674): U1 small nuclear ribonucleoprotein C [K11095]
* Prp40 (124629857): pre-mRNA-processing factor 40 homolog A [K12821]
* 124643143: RNA-binding protein 25-like isoform X1 [K12822]
* 124634871: ATP-dependent RNA helicase dbp2-like [K12823; EC 5.6.2.7]
* Rm62 (124634997): ATP-dependent RNA helicase p62 [K12823; EC 5.6.2.7]
* 124635032: ATP-dependent RNA helicase dbp2-like isoform X1 [K12823; EC 5.6.2.7]
* 124635214: DEAD-box ATP-dependent RNA helicase 20-like [K12823; EC 5.6.2.7]
* 124644138: transcription elongation regulator 1 isoform X1 [K12824]
* 124631001: RNA-binding protein cabeza-like [K13098]
* U2A (124630503): U2 small nuclear ribonucleoprotein A' [K11092]
* snf (124635438): U1 small nuclear ribonucleoprotein A [K11094]
* Sf3a1 (124634244): splicing factor 3A subunit 1 [K12825]
* Sf3a2 (124632729): splicing factor 3A subunit 2 [K12826]
* noi (124634604): splicing factor 3A subunit 3 [K12827]
* Sf3b1 (124631368): splicing factor 3B subunit 1 [K12828]
* Sf3b2 (124640175): splicing factor 3B subunit 2 [K12829]
* Sf3b3 (124635009): splicing factor 3B subunit 3 [K12830]
* Spx (124637784): splicing factor 3B subunit 4 [K12831]
* Sf3b5 (124641172): splicing factor 3B subunit 5 [K12832]
* Sf3b6 (124634379): splicing factor 3B subunit 6 [K12833]
* Phf5a (124637778): PHD finger-like domain-containing protein 5A [K12834]
* 124637823: ATP-dependent RNA helicase DDX42 [K12835; EC 5.6.2.7]
* hfp (124636783): poly(U)-binding-splicing factor half pint [K12838]
* Spf30 (124632831): survival of motor neuron-related-splicing factor 30 [K12839]
* Spf45 (124645615): splicing factor 45 [K12840]
* scaf6 (124630474): calcium homeostasis endoplasmic reticulum protein isoform X1 [K12841]
* 124631348: U2 snRNP-associated SURP motif-containing protein isoform X1 [K12842]
* 124643722: U6 snRNA-associated Sm-like protein LSm2 [K12621]
* LSm3 (124638837): U6 snRNA-associated Sm-like protein LSm3 [K12622]
* 124644473: U6 snRNA-associated Sm-like protein LSm4 [K12623]
* 124632959: U6 snRNA-associated Sm-like protein LSm5 [K12624]
* LSm7 (124638765): U6 snRNA-associated Sm-like protein LSm7 [K12626]
* 124634770: U6 snRNA-associated Sm-like protein LSm8 [K12627]
* Prp3 (124644029): U4/U6 small nuclear ribonucleoprotein Prp3 [K12843]
* U4-U6-60K (124644030): U4/U6 small nuclear ribonucleoprotein Prp4 [K12662]
* 124631051: peptidyl-prolyl cis-trans isomerase H [K09567; EC 5.2.1.8]
* Prp31 (124630884): U4/U6 small nuclear ribonucleoprotein Prp31 [K12844]
* hoip (124634899): NHP2-like protein 1 [K12845]
* Prp6 (124638784): pre-mRNA-processing factor 6 [K12855]
* Prp8 (124637286): pre-mRNA-processing-splicing factor 8 isoform X1 [K12856]
* 124638928: U5 small nuclear ribonucleoprotein 40 kDa protein-like [K12857]
* Dim1 (124635963): thioredoxin-like protein 4A [K12859]
* ytr (124644006): U4/U6.U5 small nuclear ribonucleoprotein 27 kDa protein [K12846]
* Usp39 (124641398): U4/U6.U5 tri-snRNP-associated protein 2 [K12847]
* 124629740: U4/U6.U5 tri-snRNP-associated protein 1 isoform X1 [K11984]
* 124630387: zinc finger matrin-type protein 2 [K12848]
* Prp38 (124642285): pre-mRNA-splicing factor 38-like [K12849]
* 124644049: pre-mRNA-splicing factor 38B-like [K12850]
* Prp19 (124630956): pre-mRNA-processing factor 19 [K10599; EC 2.3.2.27]
* Cdc5 (124631747): cell division cycle 5-like protein [K12860]
* BCAS2 (124629744): pre-mRNA-splicing factor SPF27 [K12861]
* Tango4 (124633789): pleiotropic regulator 1 [K12862]
* c12.1 (124646239): protein CWC15 homolog [K12863]
* 124643843: beta-catenin-like protein 1 [K12864]
* 124630722: heat shock protein 68-like [K03283]
* Hsc70-4 (124632009): heat shock 70 kDa protein cognate 4 [K03283]
* 124634310: heat shock protein 70 B2-like [K03283]
* 124639325: major heat shock 70 kDa protein Ab-like [K03283]
* 124642626: major heat shock 70 kDa protein Ba-like [K03283]
* 124642627: major heat shock 70 kDa protein Ba-like [K03283]
* 124644445: heat shock protein 70 A1-like [K03283]
* PQBP1 (124640399): polyglutamine-binding protein 1 [K12865]
* 124635167: WW domain-binding protein 11 [K12866]
* Bx42 (124642926): puff-specific protein Bx42 [K06063]
* fand (124645853): pre-mRNA-splicing factor syf1 homolog [K12867]
* 124639034: pre-mRNA-splicing factor Syf2 [K12868]
* crn (124636165): protein crooked neck [K12869]
* 124630187: pre-mRNA-splicing factor ISY1 homolog [K12870]
* Cypl (124644898): peptidyl-prolyl cis-trans isomerase-like 1 [K12733; EC 5.2.1.8]
* cyp33 (124643259): peptidyl-prolyl cis-trans isomerase-like [K09564; EC 5.2.1.8]
* 124632132: coiled-coil domain-containing protein 12 [K12871]
* 124636769: pre-mRNA-splicing factor RBM22 [K12872]
* l(1)10Bb (124633360): protein BUD31 homolog [K12873]
* 124640257: RNA helicase aquarius [K12874]
* 124642959: BUD13 homolog [K13106]
* Rbmx2 (124632117): RNA-binding motif protein, X-linked 2 isoform X1 [K13107]
* 124633630: smad nuclear-interacting protein 1 isoform X1 [K13108]
* eIF4AIII (124639944): eukaryotic initiation factor 4A-III [K13025; EC 5.6.2.7]
* btz (124641573): protein CASC3-like isoform X1 [K14323]
* tsu (124643570): RNA-binding protein 8A [K12876]
* mago (124643689): protein mago nashi homolog [K12877]
* Hpr1 (124635148): THO complex subunit 1 [K12878]
* tho2 (124632643): THO complex subunit 2 isoform X1 [K12879]
* tex (124641992): THO complex subunit 3 [K12880]
* Ref1 (124637798): THO complex subunit 4 [K12881]
* thoc5 (124637855): THO complex subunit 5 homolog [K13174]
* thoc6 (124631451): THO complex subunit 6 [K13175]
* thoc7 (124633704): THO complex subunit 7 homolog [K13176]
* Cbp80 (124636964): nuclear cap-binding protein subunit 1 [K12882]
* Cbp20 (124642194): nuclear cap-binding protein subunit 2 [K12883]
* 124634328: heterogeneous nuclear ribonucleoprotein A1-like [K12741]
* 124634358: heterogeneous nuclear ribonucleoprotein A1, A2/B1 homolog isoform X1 [K12741]
* HnRNP-K (124637967): heterogeneous nuclear ribonucleoprotein K isoform X1 [K12886]
* SF2 (124639418): serine/arginine-rich splicing factor 1A [K12890]
* SC35 (124633043): serine/arginine-rich splicing factor 2 isoform X1 [K12891]
* B52 (124640547): serine-arginine protein 55-like isoform X1 [K12893]
* 124629584: serine/arginine-rich splicing factor 7-like [K12896]
* Tra2 (124637471): transformer-2 protein homolog alpha isoform X1 [K12897]
